Pentose phosphate pathway in Paralysiella testudinis

Class: Carbohydrate degradation. Proteins placed by automatic annotation (unreviewed entries).

Sub-pathway: D-ribose 5-phosphate from D-ribulose 5-phosphate (non-oxidative stage)
Step 1 of 1: ribose-5-phosphate isomerase (EC 5.3.1.6). Genes: rpiA (JQU52_06190, A0A892ZQ77)
  aldehydo-D-ribose 5-phosphate = D-ribulose 5-phosphate [RHEA:14657]

Sub-pathway: D-glyceraldehyde 3-phosphate and beta-D-fructose 6-phosphate from D-ribose 5-phosphate and D-xylulose 5-phosphate (non-oxidative stage)
Step 2 of 3: transaldolase (EC 2.2.1.2). Genes: tal (JQU52_00565, A0A892ZK88)
  D-sedoheptulose 7-phosphate + D-glyceraldehyde 3-phosphate = D-erythrose 4-phosphate + beta-D-fructose 6-phosphate [RHEA:17053]

Sub-pathway: D-ribulose 5-phosphate from D-glucose 6-phosphate (oxidative stage)
Step 1 of 3: glucose-6-phosphate dehydrogenase (NADP(+)) (EC 1.1.1.49); glucose-6-phosphate dehydrogenase [NAD(P)(+)] (EC 1.1.1.363). Genes: zwf (JQU52_06160, A0A892ZJZ8)
  D-glucose 6-phosphate + NADP(+) = 6-phospho-D-glucono-1,5-lactone + NADPH + H(+) [RHEA:15841]
Step 2 of 3: 6-phosphogluconolactonase (EC 3.1.1.31). Genes: pgl (JQU52_06165, A0A892ZMV2)
  6-phospho-D-glucono-1,5-lactone + H2O = 6-phospho-D-gluconate + H(+) [RHEA:12556]
Step 3 of 3: phosphogluconate dehydrogenase (NADP(+)-dependent, decarboxylating) (EC 1.1.1.44). Genes: gnd (JQU52_03110, A0A892ZID7)
  6-phospho-D-gluconate + NADP(+) = D-ribulose 5-phosphate + CO2 + NADPH [RHEA:10116]
